L-arginine biosynthesis in Subtercola boreus

Class: Amino-acid biosynthesis. Proteins placed by automatic annotation (unreviewed entries).

Sub-pathway: N(2)-acetyl-L-ornithine from L-glutamate
Step 1 of 4: amino-acid N-acetyltransferase (EC 2.3.1.1); glutamate N-acetyltransferase (EC 2.3.1.35). Genes: argJ (B7R54_06700, A0A3E0VH03)
  L-glutamate + acetyl-CoA = N-acetyl-L-glutamate + CoA + H(+) [RHEA:24292]
  N(2)-acetyl-L-ornithine + L-glutamate = N-acetyl-L-glutamate + L-ornithine [RHEA:15349]
Step 2 of 4: acetylglutamate kinase (EC 2.7.2.8). Genes: argB (B7R54_06705, A0A3E0VHU5)
  N-acetyl-L-glutamate + ATP = N-acetyl-L-glutamyl 5-phosphate + ADP [RHEA:14629]
Step 3 of 4: N-acetyl-gamma-glutamyl-phosphate reductase (EC 1.2.1.38). Genes: argC (B7R54_06695, A0A3E0VHJ6)
  N-acetyl-L-glutamate 5-semialdehyde + phosphate + NADP(+) = N-acetyl-L-glutamyl 5-phosphate + NADPH + H(+) [RHEA:21588]

Sub-pathway: carbamoyl phosphate from bicarbonate
Step 1 of 1: carbamoyl-phosphate synthase (glutamine-hydrolyzing) (EC 6.3.5.5). Genes: carA (B7R54_09285, A0A3E0VND3)
  hydrogencarbonate + L-glutamine + 2 ATP + H2O = carbamoyl phosphate + L-glutamate + 2 ADP + phosphate + 2 H(+) [RHEA:18633]
  L-glutamine + H2O = L-glutamate + NH4(+) [RHEA:15889]
Step 1 of 1: carbamoyl-phosphate synthase (glutamine-hydrolyzing) (EC 6.3.5.5); carbamoyl-phosphate synthase (ammonia) (EC 6.3.4.16). Genes: carB (B7R54_09280, A0A3E0VHJ1)
  hydrogencarbonate + L-glutamine + 2 ATP + H2O = carbamoyl phosphate + L-glutamate + 2 ADP + phosphate + 2 H(+) [RHEA:18633]
  hydrogencarbonate + NH4(+) + 2 ATP = carbamoyl phosphate + 2 ADP + phosphate + 2 H(+) [RHEA:18029]

Sub-pathway: L-arginine from L-ornithine and carbamoyl phosphate
Step 2 of 3: argininosuccinate synthase (EC 6.3.4.5). Genes: argG (B7R54_06720, A0A3E0VHG9)
  L-citrulline + L-aspartate + ATP = 2-(N(omega)-L-arginino)succinate + AMP + diphosphate + H(+) [RHEA:10932]
Step 3 of 3: argininosuccinate lyase (EC 4.3.2.1). Genes: argH (B7R54_06725, A0A3E0VG82)
  2-(N(omega)-L-arginino)succinate = fumarate + L-arginine [RHEA:24020]
